Organism: Niastella yeongjuensis. Proteins placed by automatic annotation (unreviewed entries).

Member: pyruvate, water dikinase (EC 2.7.9.2). Genes: A4H97_28405 (A0A1V9EUI2)
  pyruvate + ATP + H2O = phosphoenolpyruvate + AMP + phosphate + 2 H(+) [RHEA:11364]
Member: glucose-6-phosphate isomerase (EC 5.3.1.9). Genes: pgi (A4H97_16710, A0A1V9E1C5)
  alpha-D-glucose 6-phosphate = beta-D-fructose 6-phosphate [RHEA:11816]
Member: triose-phosphate isomerase (EC 5.3.1.1). Genes: tpiA (A4H97_15570, A0A1V9E4G5)
  D-glyceraldehyde 3-phosphate = dihydroxyacetone phosphate [RHEA:18585]
Member: phosphoenolpyruvate carboxykinase (ATP) (EC 4.1.1.49). Genes: pckA (A4H97_07135, A0A1V9EMG7)
  oxaloacetate + ATP = phosphoenolpyruvate + ADP + CO2 [RHEA:18617]
Member: pyruvate carboxylase (EC 6.4.1.1). Genes: A4H97_29380 (A0A1V9ES94)
  hydrogencarbonate + pyruvate + ATP = oxaloacetate + ADP + phosphate + H(+) [RHEA:20844]

Pathway: gluconeogenesis (carbohydrate biosynthesis) in Niastella yeongjuensis.
